Organism: Lactuca sativa
Source: MapMan bin assignment (PLAZA 5.0)

Core components (18):
Lsat_1_v5_gn_3_22201 Lsat_1_v5_gn_4_107581 Lsat_1_v5_gn_6_25861 Lsat_1_v5_gn_1_49181 Lsat_1_v5_gn_2_1481 Lsat_1_v5_gn_3_118721 Lsat_1_v5_gn_3_35740 Lsat_1_v5_gn_3_80641 Lsat_1_v5_gn_6_22701 Lsat_1_v5_gn_7_106680 Lsat_1_v5_gn_2_128241 Lsat_1_v5_gn_2_54100 Lsat_1_v5_gn_8_71840 Lsat_1_v5_gn_5_129921 Lsat_1_v5_gn_2_127120 Lsat_1_v5_gn_8_148940 Lsat_1_v5_gn_9_82241 Lsat_1_v5_gn_0_10121

Peripheral components (8):
Lsat_1_v5_gn_7_77960, Lsat_1_v5_gn_9_24820, Lsat_1_v5_gn_2_67741, Lsat_1_v5_gn_9_24840, Lsat_1_v5_gn_9_116381, Lsat_1_v5_gn_9_116221, Lsat_1_v5_gn_7_65541, Lsat_1_v5_gn_4_139660

MapMan bin: Protein biosynthesis > mRNA quality control > Exon Junction complex (EJC)
Identifier: 17.3.1
Parent bin: Protein biosynthesis > mRNA quality control
Child terms with annotated genes: Protein biosynthesis > mRNA quality control > Exon Junction complex (EJC) > core components (18); Protein biosynthesis > mRNA quality control > Exon Junction complex (EJC) > peripheral components (8)
